Peptidoglycan recycling in Rhizobium giardinii

Class: Cell wall biogenesis. Proteins placed by automatic annotation (unreviewed entries).

Member: anhydro-N-acetylmuramic acid kinase (EC 2.7.1.170). Genes: anmK (GGD55_001373, A0A7W8UAX1)
  1,6-anhydro-N-acetyl-beta-muramate + ATP + H2O = N-acetyl-D-muramate 6-phosphate + ADP + H(+) [RHEA:24952]
